Organism: Melaminivora alkalimesophila. Proteins placed by automatic annotation (unreviewed entries).

Sub-pathway: heme O from protoheme
Step 1 of 1: heme o synthase (EC 2.5.1.141). Genes: ctaB (DFR36_102216, A0A317RE23)
  heme b + (2E,6E)-farnesyl diphosphate + H2O = Fe(II)-heme o + diphosphate [RHEA:28070]

Pathway: heme O biosynthesis (porphyrin-containing compound metabolism) in Melaminivora alkalimesophila.
